Organism: Corallococcus exercitus. Proteins placed by automatic annotation (unreviewed entries).

Sub-pathway: 3-deoxy-D-manno-octulosonate from D-ribulose 5-phosphate
Step 2 of 3: 3-deoxy-8-phosphooctulonate synthase (EC 2.5.1.55). Genes: kdsA (HMI49_18445, A0A3A8I1M9)
  D-arabinose 5-phosphate + phosphoenolpyruvate + H2O = 3-deoxy-alpha-D-manno-2-octulosonate-8-phosphate + phosphate [RHEA:14053]

Pathway: 3-deoxy-D-manno-octulosonate biosynthesis (carbohydrate biosynthesis) in Corallococcus exercitus.
